Organism: Streptomyces phaeolivaceus. Proteins placed by automatic annotation (unreviewed entries).

Sub-pathway: acetoacetate and fumarate from L-phenylalanine
Step 4 of 6: homogentisate 1,2-dioxygenase (EC 1.13.11.5). Genes: hmgA (F9278_08320, A0A5P8K0A9)
  homogentisate + O2 = 4-maleylacetoacetate + H(+) [RHEA:15449]

Not placed at a step:
Other members. Genes: fahA (F9278_30130, A0A5P8K8Y7)

Pathway: L-phenylalanine degradation (amino-acid degradation) in Streptomyces phaeolivaceus.
